Pathway: Glycerophospholipid metabolism - Oreochromis niloticus (Nile tilapia)
KEGG pathway onl00564
Organism: Oreochromis niloticus (Nile tilapia) (Eukaryotes > Animals > Fishes > other Teleostei)
Projected from a reference pathway through KEGG orthologs, so not all of it need apply to this organism.
Class: Metabolism > Lipid metabolism

Phosphatidylcholine (PC) biosynthesis, choline => PC (module M00090, complete in this genome):
1) Choline => Choline phosphate. ATP + Choline <=> ADP + Choline phosphate (R01021, EC 2.7.1.32). Catalysed by choline/ethanolamine kinase: chka (100694841), chkb (100699097).
2) Choline phosphate => CDP-choline. CTP + Choline phosphate <=> Diphosphate + CDP-choline (R01890, EC 2.7.7.15). Catalysed by choline-phosphate cytidylyltransferase: 100691005, pcyt1aa (100691229), pcyt1ba (100707004).
3) CDP-choline => Phosphatidylcholine. CDP-choline + 1,2-Diacyl-sn-glycerol <=> CMP + Phosphatidylcholine (R01321, EC 2.7.8.2). Catalysed by diacylglycerol cholinephosphotransferase: chpt1 (100703364); choline/ethanolamine phosphotransferase: cept1b (100697159).

Phosphatidylcholine (PC) biosynthesis, PE => PC (module M00091, complete in this genome):
1) Phosphatidylethanolamine => Phosphatidyl-N-methylethanolamine. S-Adenosyl-L-methionine + Phosphatidylethanolamine <=> S-Adenosyl-L-homocysteine + Phosphatidyl-N-methylethanolamine (R02056, EC 2.1.1.17). Catalysed by phosphatidylethanolamine/phosphatidyl-N-methylethanolamine N-methyltransferase: pemt (100694736).
2) Phosphatidyl-N-methylethanolamine => Phosphatidyl-N-dimethylethanolamine. S-Adenosyl-L-methionine + Phosphatidyl-N-methylethanolamine <=> S-Adenosyl-L-homocysteine + Phosphatidyl-N-dimethylethanolamine (R03424, EC 2.1.1.71). Catalysed by phosphatidylethanolamine/phosphatidyl-N-methylethanolamine N-methyltransferase: pemt.
3) Phosphatidyl-N-dimethylethanolamine => Phosphatidylcholine. S-Adenosyl-L-methionine + Phosphatidyl-N-dimethylethanolamine <=> S-Adenosyl-L-homocysteine + Phosphatidylcholine (R01320, EC 2.1.1.71). Catalysed by phosphatidylethanolamine/phosphatidyl-N-methylethanolamine N-methyltransferase: pemt.

Phosphatidylethanolamine (PE) biosynthesis, ethanolamine => PE (module M00092, complete in this genome):
1) Ethanolamine => Ethanolamine phosphate. ATP + Ethanolamine <=> ADP + Ethanolamine phosphate (R01468, EC 2.7.1.82). Catalysed by ethanolamine kinase: zgc:113516 (100695604), etnk1 (100699382), etnk2 (100705135); choline/ethanolamine kinase: chka, chkb.
2) Ethanolamine phosphate => CDP-ethanolamine. CTP + Ethanolamine phosphate <=> Diphosphate + CDP-ethanolamine (R02038, EC 2.7.7.14). Catalysed by ethanolamine-phosphate cytidylyltransferase: 100707635, pcyt2 (100710274).
3) CDP-ethanolamine => Phosphatidylethanolamine. CDP-ethanolamine + 1,2-Diacyl-sn-glycerol <=> CMP + Phosphatidylethanolamine (R02057, EC 2.7.8.1). Catalysed by ethanolaminephosphotransferase: selenoi (100710215); choline/ethanolamine phosphotransferase: cept1b.

Phosphatidylethanolamine (PE) biosynthesis, PA => PS => PE (module M00093, partly present):
1) Phosphatidate => CDP-diacylglycerol. CTP + Phosphatidate <=> Diphosphate + CDP-diacylglycerol (R01799, EC 2.7.7.41). Catalysed by phosphatidate cytidylyltransferase: cds2 (100695224), cds1 (100696879).
2) CDP-diacylglycerol => Phosphatidylserine. Reaction R01800. No gene is listed for this step.
3) Phosphatidylserine => Phosphatidylethanolamine. Phosphatidylserine <=> Phosphatidylethanolamine + CO2 (R02055, EC 4.1.1.65). Catalysed by phosphatidylserine decarboxylase: pisd (100710004).

Further reactions:
Choline => Acetylcholine. Acetyl-CoA + Choline <=> CoA + Acetylcholine (R01023, EC 2.3.1.6). Catalysed by choline O-acetyltransferase: chata (100690211), chatb (100700808).
Acetylcholine => Choline. Acetylcholine + H2O <=> Choline + Acetate (R01026, EC 3.1.1.7). Catalysed by acetylcholinesterase: ache (100697913), 102080527.
Choline phosphate => Choline. Choline phosphate + H2O <=> Choline + Orthophosphate (R06871, EC 3.1.3.75). Catalysed by phosphoethanolamine/phosphocholine phosphatase: 100708331, phospho1 (100710388).
Phosphatidylcholine => Phosphatidate. Phosphatidylcholine + H2O <=> Phosphatidate + Choline (R01310, EC 3.1.4.4). Catalysed by phospholipase D1/2: pld2 (100693027), pld1a (100699552), 100710619; phospholipase D3/4: pld7 (100700758), pld3 (100705100), pld4 (102083119).
Phosphatidate => 1,2-Diacyl-sn-glycerol. Phosphatidate + H2O <=> 1,2-Diacyl-sn-glycerol + Orthophosphate (R02239, EC 3.1.3.4). Catalysed by phospholipid phosphatase: 100690304, 100694799, plpp2b (100697320), ppap2d (100698562), 100705853, plpp3 (100706987), plpp1a (100708451), plpp2a (100708784); phosphatidate phosphatase LPIN: 100697401, lpin1b (100703868), lpin1a (100705181), lpin2 (100710206), lpin2 (100711622); diacylglycerol diphosphate phosphatase / phosphatidate phosphatase: plpp4 (100698558), plpp5 (100701477).
1,2-Diacyl-sn-glycerol => Phosphatidate. ATP + 1,2-Diacyl-sn-glycerol <=> ADP + Phosphatidate (R02240, EC 2.7.1.107). Catalysed by diacylglycerol kinase (ATP): dgkh (100690301), dgki (100690745), dgkb (100690934), dgkzb (100691148), dgkab (100691250), dgkd (100693303), 100698887, dgkg (100698894), dgkq (100701920), si:dkey-172j4.3 (100708735), dgkaa (100709397), dgke (100711933).
Phosphatidylcholine => 1-Acyl-sn-glycero-3-phosphocholine. Phosphatidylcholine + H2O <=> 1-Acyl-sn-glycero-3-phosphocholine + Fatty acid (R01315, EC 3.1.1.4). Catalysed by secretory phospholipase A2: proca1 (100693941), pla2g10 (100698203), 100702365, pla2g12a (100703555), 100705146, pla2g12b (100706532), pla2g1b (100708891), 102080676, pla2g3 (102082601); phospholipase B1, membrane-associated: plb1 (100692607), si:dkey-177p2.18 (102081001), 102081816; cytosolic phospholipase A2: 100690648, pla2g4ab (100694325), 102081065; calcium-independent phospholipase A2: pla2g6 (100690511); HRAS-like suppressor 3: 100692627, 100702261, 100709402, 100712009.
1-Acyl-sn-glycero-3-phosphocholine => Phosphatidylcholine. Acyl-CoA + 1-Acyl-sn-glycero-3-phosphocholine <=> CoA + Phosphatidylcholine (R01318, EC 2.3.1.23). Catalysed by lysophosphatidylcholine acyltransferase / lyso-PAF acetyltransferase: 100699650, lpcat1 (100705409), lpcat2 (100711521); lysophospholipid acyltransferase: 100693120, lpcat4 (100693391); lysophospholipid acyltransferase 5: lpcat3 (100707556).
Phosphatidylcholine => 2-Acyl-sn-glycero-3-phosphocholine. Phosphatidylcholine + H2O <=> 2-Acyl-sn-glycero-3-phosphocholine + Fatty acid (R01316, EC 3.1.1.32). Catalysed by HRAS-like suppressor 3: 100692627, 100702261, 100709402, 100712009.
Phosphatidylcholine => 1-Acyl-sn-glycero-3-phosphocholine. Phosphatidylcholine + Sterol <=> 1-Acyl-sn-glycero-3-phosphocholine + Steryl ester (R02114, EC 2.3.1.43). Catalysed by lecithin-cholesterol acyltransferase: lcat (100690438).
1-Acyl-sn-glycero-3-phosphocholine => sn-Glycero-3-phosphocholine. 1-Acyl-sn-glycero-3-phosphocholine + H2O <=> sn-Glycero-3-phosphocholine + Fatty acid (R02746, EC 3.1.1.5). Catalysed by lysophospholipase I: lypla1 (100711806); lysophospholipase III: pla2g15 (100695535); phospholipase B1, membrane-associated: plb1, si:dkey-177p2.18, 102081816; lysophospholipid hydrolase: pnpla7b (100698638), 100705489, pnpla6 (100707824).
sn-Glycero-3-phosphocholine => sn-Glycerol 3-phosphate + Choline. sn-Glycero-3-phosphocholine + H2O <=> Choline + sn-Glycerol 3-phosphate (R01030, EC 3.1.4.2). Catalysed by glycerophosphocholine phosphodiesterase GPCPD1: gpcpd1 (100707161); glycerophosphocholine phosphodiesterase: gdpd5b (100707261).
sn-Glycerol 3-phosphate <=> Glycerone phosphate. sn-Glycerol 3-phosphate + NAD+ <=> Glycerone phosphate + NADH + H+ (R00842, EC 1.1.1.8). Catalysed by glycerol-3-phosphate dehydrogenase (NAD+): gpd1c (100698967), 100703678, gpd1l (100708931), gpd1b (100712149).
Glycerone phosphate => Acylglycerone phosphate. Acyl-CoA + Glycerone phosphate <=> CoA + Acylglycerone phosphate (R01013, EC 2.3.1.42). Catalysed by glyceronephosphate O-acyltransferase: 100696176, gnpat (100701045), gnpat2 (100703596).
1-Acyl-sn-glycerol 3-phosphate => Phosphatidate. Phosphatidate + CoA <=> 1-Acyl-sn-glycerol 3-phosphate + Acyl-CoA (R02241, EC 2.3.1.51). Catalysed by lysophosphatidate acyltransferase: agpat2 (100701022); lysocardiolipin and lysophospholipid acyltransferase: lclat1 (100710226); lysophospholipid acyltransferase 1/2: mboat2b (100694335), mboat1 (100698309), mboat2a (100698509); lysophosphatidic acid acyltransferase / lysophosphatidylinositol acyltransferase: agpat3 (100701912), agpat4 (100710123); lysophosphatidiate acyltransferase: agpat5 (100695011).
sn-Glycerol 3-phosphate <=> Glycerone phosphate. sn-Glycerol 3-phosphate + FAD <=> Glycerone phosphate + FADH2 (R00848, EC 1.1.5.3). Catalysed by glycerol-3-phosphate dehydrogenase: gpd2 (100694147).
sn-Glycerol 3-phosphate => 1-Acyl-sn-glycerol 3-phosphate. sn-Glycerol 3-phosphate + Acyl-CoA <=> 1-Acyl-sn-glycerol 3-phosphate + CoA (R00851, EC 2.3.1.15). Catalysed by glycerol-3-phosphate O-acyltransferase 1/2: gpat2 (100694081), gpam (100705927); glycerol-3-phosphate O-acyltransferase 3/4: gpat4 (100690762), gpat3 (100703291), gpat4 (100709805), agpat9l (100712395).
CDP-glycerol => sn-Glycerol 3-phosphate. CDP-glycerol + H2O <=> CMP + sn-Glycerol 3-phosphate (R00855, EC 3.6.1.16). Catalysed by manganese-dependent ADP-ribose/CDP-alcohol diphosphatase: adprm (100710111).
Phosphatidylcholine => Phosphatidylserine. Phosphatidylcholine + L-Serine <=> Phosphatidylserine + Choline (R07377). Catalysed by phosphatidylserine synthase 1: ptdss1b (100706010), ptdss1a (100709544).
Phosphatidylserine => 2-Acyl-sn-glycero-3-phosphoserine. Phosphatidylserine + H2O <=> 2-Acyl-sn-glycero-3-phosphoserine + Fatty acid (R04034, EC 3.1.1.111, 3.1.1.32). Catalysed by phosphatidylserine sn-1 acylhydrolase: pla1a (100695169); HRAS-like suppressor 3: 100692627, 100702261, 100709402, 100712009.
2-Acyl-sn-glycero-3-phosphocholine => sn-Glycero-3-phosphocholine. 2-Acyl-sn-glycero-3-phosphocholine + H2O <=> sn-Glycero-3-phosphocholine + Fatty acid (R02747, EC 3.1.1.5). Catalysed by lysophospholipase II: lypla2 (100695349); phospholipase B1, membrane-associated: plb1, si:dkey-177p2.18, 102081816; lysophospholipid hydrolase: pnpla7b, 100705489, pnpla6.
Phosphatidylethanolamine => Phosphatidate. Phosphatidylethanolamine + H2O <=> Ethanolamine + Phosphatidate (R02051, EC 3.1.4.4). Catalysed by phospholipase D1/2: pld2, pld1a, 100710619; phospholipase D3/4: pld7, pld3, pld4.
Phosphatidylethanolamine => Ethanolamine phosphate + 1,2-Diacyl-sn-glycerol. Phosphatidylethanolamine + H2O <=> 1,2-Diacyl-sn-glycerol + Ethanolamine phosphate (R02052, EC 3.1.4.62). Catalysed by sphingomyelin synthase / ceramide phosphoethanolamine synthase / phosphatidylethanolamine phospholipase C: sgms2b (100697094), sgms1a (100698377), sgms2a (102080228); ceramide phosphoethanolamine synthase / phosphatidylethanolamine phospholipase C: 100694219, samd8b (100701171).
Ethanolamine phosphate => Acetaldehyde. Ethanolamine phosphate + H2O <=> Acetaldehyde + Ammonia + Orthophosphate (R00748, EC 4.2.3.2). Catalysed by ethanolamine-phosphate phospho-lyase: etnppl (100692124).
Ethanolamine phosphate => N-Methylethanolamine phosphate. S-Adenosyl-L-methionine + Ethanolamine phosphate <=> S-Adenosyl-L-homocysteine + N-Methylethanolamine phosphate (R02037, EC 2.1.1.103). Catalysed by phosphoethanolamine N-methyltransferase: pmt (100710232).
N-Methylethanolamine phosphate => Phosphodimethylethanolamine. S-Adenosyl-L-methionine + N-Methylethanolamine phosphate <=> S-Adenosyl-L-homocysteine + Phosphodimethylethanolamine (R06868, EC 2.1.1.103). Catalysed by phosphoethanolamine N-methyltransferase: pmt.
Phosphodimethylethanolamine => Choline phosphate. S-Adenosyl-L-methionine + Phosphodimethylethanolamine <=> S-Adenosyl-L-homocysteine + Choline phosphate (R06869, EC 2.1.1.103). Catalysed by phosphoethanolamine N-methyltransferase: pmt.
Ethanolamine phosphate => Ethanolamine. Ethanolamine phosphate + H2O <=> Ethanolamine + Orthophosphate (R06870, EC 3.1.3.75). Catalysed by phosphoethanolamine/phosphocholine phosphatase: 100708331, phospho1.
Phosphatidylethanolamine => 1-Acyl-sn-glycero-3-phosphoethanolamine. Phosphatidylethanolamine + H2O <=> 1-Acyl-sn-glycero-3-phosphoethanolamine + Fatty acid (R02053, EC 3.1.1.4). Catalysed by secretory phospholipase A2: proca1, pla2g10, 100702365, pla2g12a, 100705146, pla2g12b, pla2g1b, 102080676, pla2g3; phospholipase B1, membrane-associated: plb1, si:dkey-177p2.18, 102081816; cytosolic phospholipase A2: 100690648, pla2g4ab, 102081065; calcium-independent phospholipase A2: pla2g6; HRAS-like suppressor 3: 100692627, 100702261, 100709402, 100712009.
1-Acyl-sn-glycero-3-phosphoethanolamine => sn-Glycero-3-phosphoethanolamine. 1-Acyl-sn-glycero-3-phosphoethanolamine + H2O <=> Fatty acid + sn-Glycero-3-phosphoethanolamine (R03416, EC 3.1.1.5). Catalysed by lysophospholipase I: lypla1; phospholipase B1, membrane-associated: plb1, si:dkey-177p2.18, 102081816; lysophospholipid hydrolase: pnpla7b, 100705489, pnpla6.
sn-Glycero-3-phosphoethanolamine => Ethanolamine + sn-Glycerol 3-phosphate. sn-Glycero-3-phosphoethanolamine + H2O <=> Ethanolamine + sn-Glycerol 3-phosphate (R01470, EC 3.1.4.2). Catalysed by glycerophosphocholine phosphodiesterase GPCPD1: gpcpd1; glycerophosphocholine phosphodiesterase: gdpd5b.
1-Acyl-sn-glycero-3-phosphoethanolamine => Phosphatidylethanolamine. Phosphatidylethanolamine + CoA <=> 1-Acyl-sn-glycero-3-phosphoethanolamine + Acyl-CoA (R04480, EC 2.3.1.23). Catalysed by lysophospholipid acyltransferase: 100693120, lpcat4; lysophospholipid acyltransferase 5: lpcat3; lysophospholipid acyltransferase 1/2: mboat2b, mboat1, mboat2a.
Phosphatidylethanolamine => 2-Acyl-sn-glycero-3-phosphoethanolamine. Phosphatidylethanolamine + H2O <=> 2-Acyl-sn-glycero-3-phosphoethanolamine + Fatty acid (R02054, EC 3.1.1.32). Catalysed by HRAS-like suppressor 3: 100692627, 100702261, 100709402, 100712009.
2-Acyl-sn-glycero-3-phosphoethanolamine => sn-Glycero-3-phosphoethanolamine. 2-Acyl-sn-glycero-3-phosphoethanolamine + H2O <=> Fatty acid + sn-Glycero-3-phosphoethanolamine (R03417, EC 3.1.1.5). Catalysed by lysophospholipase II: lypla2; phospholipase B1, membrane-associated: plb1, si:dkey-177p2.18, 102081816; lysophospholipid hydrolase: pnpla7b, 100705489, pnpla6.
Phosphatidylethanolamine => Phosphatidylserine. Phosphatidylethanolamine + L-Serine <=> Phosphatidylserine + Ethanolamine (R07376, EC 2.7.8.29). Catalysed by phosphatidylserine synthase 2: ptdss2 (100711828).
CDP-diacylglycerol => Phosphatidylglycerophosphate. CDP-diacylglycerol + sn-Glycerol 3-phosphate <=> CMP + Phosphatidylglycerophosphate (R01801, EC 2.7.8.5). Catalysed by CDP-diacylglycerol---glycerol-3-phosphate 3-phosphatidyltransferase: pgs1 (100703961).
CDP-diacylglycerol + Phosphatidylglycerol => Cardiolipin. Phosphatidylglycerol + CDP-diacylglycerol <=> Cardiolipin + CMP (R02030, EC 2.7.8.41). Catalysed by cardiolipin synthase (CMP-forming): crls1 (100712514).
Monolysocardiolipin => Cardiolipin. Acyl-CoA + Monolysocardiolipin <=> CoA + Cardiolipin (R09037, EC 2.3.1.-). Catalysed by monolysocardiolipin acyltransferase: tafazzin (100689929); lysocardiolipin and lysophospholipid acyltransferase: lclat1.
CDP-diacylglycerol => 1-Phosphatidyl-D-myo-inositol. CDP-diacylglycerol + myo-Inositol <=> CMP + 1-Phosphatidyl-D-myo-inositol (R01802, EC 2.7.8.11). Catalysed by CDP-diacylglycerol--inositol 3-phosphatidyltransferase: cdipt (100694134).
1-Acylglycerophosphoinositol => 1-Phosphatidyl-D-myo-inositol. Acyl-CoA + 1-Acylglycerophosphoinositol <=> CoA + 1-Phosphatidyl-D-myo-inositol (R09034, EC 2.3.1.-). Catalysed by lysocardiolipin and lysophospholipid acyltransferase: lclat1; lysophospholipid acyltransferase 7: mboat7 (100696020); lysophosphatidic acid acyltransferase / lysophosphatidylinositol acyltransferase: agpat3, agpat4.
1-Acyl-sn-glycero-3-phosphoserine => Phosphatidylserine. Acyl-CoA + 1-Acyl-sn-glycero-3-phosphoserine <=> CoA + Phosphatidylserine (R09035, EC 2.3.1.-). Catalysed by lysophospholipid acyltransferase: 100693120, lpcat4; lysophospholipid acyltransferase 5: lpcat3; lysophospholipid acyltransferase 1/2: mboat2b, mboat1, mboat2a.
1-Acyl-sn-glycero-3-phosphoglycerol => Phosphatidylglycerol. Acyl-CoA + 1-Acyl-sn-glycero-3-phosphoglycerol <=> CoA + Phosphatidylglycerol (R09036, EC 2.3.1.-). Catalysed by lysophosphatidylcholine acyltransferase / lyso-PAF acetyltransferase: 100699650, lpcat1, lpcat2; lysophospholipid acyltransferase: 100693120, lpcat4; lysocardiolipin and lysophospholipid acyltransferase: lclat1; lysophosphatidylglycerol acyltransferase 1: lpgat1 (100698223).

Modules complete in this genome:
Phosphatidylcholine (PC) biosynthesis, choline => PC (M00090)
Phosphatidylcholine (PC) biosynthesis, PE => PC (M00091)
Phosphatidylethanolamine (PE) biosynthesis, ethanolamine => PE (M00092)
